Mycolic acid biosynthesis - Aerococcus urinae
KEGG pathway aun00074
Organism: Aerococcus urinae (Prokaryotes > Bacteria > Bacilli > Aerococcus)
The steps and any description are KEGG's general ones. This genome's genes are matched to them by orthology.
Only part of this genome's gene assignments is listed here.
Class: Metabolism > Lipid metabolism

Reactions:
  Malonyl-CoA + Acyl-carrier protein => Malonyl-[acyl-carrier protein]. Malonyl-CoA + Acyl-carrier protein <=> CoA + Malonyl-[acyl-carrier protein] (R01626, EC 2.3.1.39). Catalysed by [acyl-carrier-protein] S-malonyltransferase: AWM73_04865.
  Apo-[acyl-carrier protein] => Acyl-carrier protein. CoA + Apo-[acyl-carrier protein] <=> Adenosine 3',5'-bisphosphate + Acyl-carrier protein (R01625, EC 2.7.8.7). Catalysed by holo-[acyl-carrier protein] synthase: AWM73_07200.
